acetyl-CoA biosynthesis III (from citrate)

Organism: Zea mays Oh43
Source: MaizeGDB_E2P2_Oh43 E2P2 pathway table (computationally predicted pathway/genome database)

Identifier: PWY-5172
Pathway class: Acetyl-CoA Biosynthesis
Evidence in the reference record: computational

Summary (from the reference record of this pathway):
Acetyl-CoA is a central metabolite that plays important roles in many aspects of metabolism. In plants, like in animals, mitochondrial acetyl-CoA feeds into the TCA cycle for the generation of energy and reducing power. In the plastid, acetyl-CoA serves as a substrate for de novo fatty acid biosynthesis. In the plant cell cytosol, acetyl-CoA, its derivative malonyl-CoA to be precise, is a precursor for the synthesis of very long chain fatty acids and many secondary metabolites including flavonoids and terpenoids. The distinct pools of acetyl-CoA are generated via different biosynthetic routes in plants. The mitochondrial and plastid acetyl-CoA pools are derived from pyruvate by pyruvate dehydrogenase complex (see pathway pyruvate decarboxylation to acetyl CoA), whereas, the cytosolic pool is derived from citrate and ATP, catalyzed by ATP-citrate lyase. Besides plants, the pathway for acetyl-CoA biosynthesis from cirate, illustrated here, also occurs in vertebrates. In vertebrates, de novo fatty acid biosynthesis and cholesterol genesis are cytosolic processes. The acetyl-CoA synthesized from citrate in the cytosol feeds into these processes.

Reaction steps:
1. citrate + coenzyme A + ATP => oxaloacetate + acetyl-CoA + phosphate + ADP (EC 2.3.3.8; ATP-CITRATE-PRO-S--LYASE-RXN)
   enzyme: ATP citrate synthase, encoded by Zm00039ab131170, Zm00039ab138450, Zm00039ab166610, Zm00039ab347660, Zm00039ab424190

Genes (5): Zm00039ab131170, Zm00039ab138450, Zm00039ab166610, Zm00039ab347660, Zm00039ab424190
